# Arginine biosynthesis - Tatumella citrea
KEGG pathway tci00220
Organism: Tatumella citrea (Prokaryotes > Bacteria > Enterobacteria > Tatumella)
Derived from the reference map by orthology, which does not show that the pathway is active here.
Class: Metabolism > Amino acid metabolism

[Ornithine biosynthesis, glutamate => ornithine (module M00028, complete in this genome)]
1) L-Glutamate => N-Acetyl-L-glutamate. Acetyl-CoA + L-Glutamate <=> CoA + N-Acetyl-L-glutamate (R00259, EC 2.3.1.1). Catalysed by amino-acid N-acetyltransferase: A7K98_04525.
2) N-Acetyl-L-glutamate => N-Acetyl-L-glutamate 5-phosphate. ATP + N-Acetyl-L-glutamate <=> ADP + N-Acetyl-L-glutamate 5-phosphate (R02649, EC 2.7.2.8). Catalysed by acetylglutamate kinase: A7K98_19795.
3) N-Acetyl-L-glutamate 5-phosphate => N-Acetyl-L-glutamate 5-semialdehyde. N-Acetyl-L-glutamate 5-semialdehyde + Orthophosphate + NADP+ <=> N-Acetyl-L-glutamate 5-phosphate + NADPH + H+ (R03443, EC 1.2.1.38). Catalysed by N-acetyl-gamma-glutamyl-phosphate reductase: A7K98_19800.
4) N-Acetyl-L-glutamate 5-semialdehyde => N-Acetylornithine. N-Acetylornithine + 2-Oxoglutarate <=> N-Acetyl-L-glutamate 5-semialdehyde + L-Glutamate (R02283, EC 2.6.1.11). Catalysed by acetylornithine/N-succinyldiaminopimelate aminotransferase: argD (A7K98_00425).
5) N-Acetylornithine => L-Ornithine. N-Acetylornithine + H2O <=> Acetate + L-Ornithine (R00669, EC 3.5.1.16). Catalysed by acetylornithine deacetylase: A7K98_19805, A7K98_16790.

[Arginine biosynthesis, ornithine => arginine (module M00844, complete in this genome)]
1) Carbamoyl phosphate + L-Ornithine => L-Citrulline. Carbamoyl phosphate + L-Ornithine <=> Orthophosphate + L-Citrulline (R01398, EC 2.1.3.3). Catalysed by ornithine carbamoyltransferase: A7K98_01385, A7K98_01400.
2) L-Citrulline + L-Aspartate => N-(L-Arginino)succinate. ATP + L-Citrulline + L-Aspartate <=> AMP + Diphosphate + N-(L-Arginino)succinate (R01954, EC 6.3.4.5). Catalysed by argininosuccinate synthase: A7K98_19790.
3) N-(L-Arginino)succinate => L-Arginine + Fumarate. N-(L-Arginino)succinate <=> Fumarate + L-Arginine (R01086, EC 4.3.2.1). Catalysed by argininosuccinate lyase: A7K98_12270, A7K98_19785.

[Ornithine-ammonia cycle (module M00978, partly present)]
1) Ammonia => L-Glutamine. ATP + L-Glutamate + Ammonia <=> ADP + Orthophosphate + L-Glutamine (R00253, EC 6.3.1.2). Catalysed by glutamine synthetase: A7K98_20820.
2) L-Glutamine => Carbamoyl phosphate. 2 ATP + L-Glutamine + HCO3- + H2O <=> 2 ADP + Orthophosphate + L-Glutamate + Carbamoyl phosphate (R00575, EC 6.3.5.5). Catalysed by carbamoyl-phosphate synthase large subunit: A7K98_16385; carbamoyl-phosphate synthase small subunit: A7K98_16390.
3) Carbamoyl phosphate => L-Citrulline. Reaction R01398 (A7K98_01385, A7K98_01400), as in step 1 of module M00844.
4) L-Citrulline => N-(L-Arginino)succinate. Reaction R01954 (A7K98_19790), as in step 2 of module M00844.
5) N-(L-Arginino)succinate => L-Arginine. Reaction R01086 (A7K98_12270, A7K98_19785), as in step 3 of module M00844.
6) L-Arginine => CO2 + Ammonia. Reaction R13308. No gene is listed for this step.

[Further reactions]
  N-Acetyl-L-citrulline => L-Citrulline. N-Acetyl-L-citrulline + H2O <=> Acetate + L-Citrulline (R09107, EC 3.5.1.16). Catalysed by acetylornithine deacetylase: A7K98_19805, A7K98_16790.
  Ammonia <=> Carbamoyl phosphate. ATP + Ammonia + HCO3- <=> ADP + Carbamoyl phosphate + H2O (R00150, EC 2.7.2.2). Catalysed by carbamate kinase: A7K98_01390.
  L-Arginine <=> L-Citrulline. L-Arginine + H2O <=> L-Citrulline + Ammonia (R00552, EC 3.5.3.6). Catalysed by arginine deiminase: A7K98_01395.
  L-Glutamine => Ammonia. L-Glutamine + H2O <=> L-Glutamate + Ammonia (R00256, EC 6.3.5.5). Catalysed by carbamoyl-phosphate synthase large subunit: A7K98_16385; carbamoyl-phosphate synthase small subunit: A7K98_16390.
  Urea <=> Urea-1-carboxylate. ATP + Urea + HCO3- <=> ADP + Orthophosphate + Urea-1-carboxylate (R00774, EC 6.3.4.6). Catalysed by urea/guanidine carboxylase: A7K98_16530, A7K98_20435.
  Urea-1-carboxylate => CO2. Urea-1-carboxylate + H2O <=> 2 CO2 + 2 Ammonia (R00005, EC 3.5.1.54). Catalysed by allophanate hydrolase: A7K98_16525.
  2-Oxoglutarate => L-Glutamate. L-Alanine + 2-Oxoglutarate <=> Pyruvate + L-Glutamate (R00258, EC 2.6.1.2). Catalysed by alanine-synthesizing transaminase: A7K98_13685.
  2-Oxoglutarate => L-Glutamate. L-Aspartate + 2-Oxoglutarate <=> Oxaloacetate + L-Glutamate (R00355, EC 2.6.1.1). Catalysed by aspartate aminotransferase: A7K98_02020, A7K98_02970; aspartate aminotransferase: A7K98_06910.

[Compounds on the reference map, across all species]
CO2; Ammonia; L-Glutamate; 2-Oxoglutarate; L-Aspartate; L-Arginine; L-Glutamine; L-Ornithine; Urea; Fumarate; Carbamoyl phosphate; L-Citrulline; N-Acetylornithine; N-Acetyl-L-glutamate; Urea-1-carboxylate; N-Acetyl-L-glutamate 5-semialdehyde; N-(L-Arginino)succinate; N-Acetyl-L-glutamate 5-phosphate; N-Acetyl-L-citrulline; LysW-L-glutamate; LysW-L-glutamyl 5-phosphate; LysW-L-glutamate 5-semialdehyde; LysW-L-ornithine

[Modules complete in this genome]
  Ornithine biosynthesis, glutamate => ornithine (M00028)
  Arginine biosynthesis, ornithine => arginine (M00844)

[Related pathways]
  Citrate cycle (TCA cycle); Pyrimidine metabolism; Alanine, aspartate and glutamate metabolism; Arginine and proline metabolism; D-Amino acid metabolism; Nitrogen metabolism
